Organism: Nocardia terrae. Proteins placed by automatic annotation (unreviewed entries).

Sub-pathway: pyridoxine 5'-phosphate from D-erythrose 4-phosphate
Step 3 of 5: phosphoserine transaminase (EC 2.6.1.52). Genes: serC (GPX89_18170, A0A7K1UXR5)
  O-phospho-L-serine + 2-oxoglutarate = 3-phosphooxypyruvate + L-glutamate [RHEA:14329]
  4-(phosphooxy)-L-threonine + 2-oxoglutarate = (R)-3-hydroxy-2-oxo-4-phosphooxybutanoate + L-glutamate [RHEA:16573]

Pathway: pyridoxine 5'-phosphate biosynthesis (cofactor biosynthesis) in Nocardia terrae.
